Organism: Nocardia ninae NBRC 108245. Proteins placed by automatic annotation (unreviewed entries).

Sub-pathway: NH(3) and pyruvate from L-alanine
Step 1 of 1: alanine dehydrogenase (EC 1.4.1.1). Genes: ald (NN4_41090, A0A511MFY4), ald (NN4_45850, A0A511MJI3)
  L-alanine + NAD(+) + H2O = pyruvate + NH4(+) + NADH + H(+) [RHEA:18405]

Pathway: L-alanine degradation via dehydrogenase pathway (amino-acid degradation) in Nocardia ninae NBRC 108245.
